EMBL GEMs Sphingorhabdus marina DSM 22363: Valine, leucine, and isoleucine metabolism
Organism: Sphingorhabdus marina DSM 22363
20 reactions and 22 genes.
The model file names no subsystems; reactions are grouped by the subsystem or pathway that their identifiers have in BiGG, VMH, KEGG or MetaCyc, so a group may be only a fragment of its pathway.

reaction | equation | compartment | EC | gene rule | PMID
3HBCOAHL: 3-hydroxyisobutyryl-CoA hydrolase | H2O + (S)-3-Hydroxyisobutyryl-CoA => CoA + H+ + 3-Hydroxy-2-methylpropanoate | cytosol | 3.1.2.4 | WP_074204341.1 | -
HIBDkt: 3-hydroxyisobutyrate dehydrogenase | NAD+ + 3-Hydroxy-2-methylpropanoate => H+ + NADH + (S)-Methylmalonate semialdehyde | cytosol | 1.1.1.35 | WP_074205888.1 | -
ACLS: Acetolactate synthase | H+ + 2 Pyruvate => (S)-2-Acetolactate + CO2 | cytosol | 2.2.1.6 | WP_074204153.1 or (WP_074204153.1 and WP_074206392.1) or (WP_074205988.1 and WP_074206392.1) or (WP_074206392.1 and WP_074206393.1) | -
KARA1: Ketol-acid reductoisomerase (2,3-dihydroxy-3-methylbutanoate) | (R)-2,3-Dihydroxy-3-methylbutanoate + NADP+ <=> (S)-2-Acetolactate + H+ + NADPH | cytosol | 1.1.1.86 | WP_074205399.1 | -
ACOADH2: Acyl CoA dehydrogenase  isobutyryl CoA | O2 + 2 Isobutyryl-CoA => 2 H2O + 2 2-Methylprop-2-enoyl-CoA | cytosol | 1.3.99.2 | WP_074206299.1 or WP_084192597.1 | -
DHAD1: Dihydroxy-acid dehydratase (2,3-dihydroxy-3-methylbutanoate) | (R)-2,3-Dihydroxy-3-methylbutanoate => 3-Methyl-2-oxobutanoate + H2O | cytosol | 4.2.1.9 | WP_074203921.1 or WP_074205471.1 | -
IPPS: 2-isopropylmalate synthase | 3-Methyl-2-oxobutanoate + Acetyl-CoA + H2O => 3-Carboxy-3-hydroxy-4-methylpentanoate + CoA + H+ | cytosol | 2.3.3.13 | WP_074205395.1 | -
IPPMIb: 2-isopropylmalate hydratase | 2-Isopropylmaleate + H2O <=> 3-Carboxy-3-hydroxy-4-methylpentanoate | cytosol | 4.2.1.33 | WP_074206175.1 or (WP_074203410.1 and WP_074206175.1) or (WP_074206173.1 and WP_074206175.1) | -
VALDHr: Valine dehydrogenase | H2O + NAD+ + L-Valine <=> 3-Methyl-2-oxobutanoate + H+ + NADH + Ammonium | cytosol | 1.4.1.23, 1.4.1.9 | WP_074205759.1 | -
VALTA: Valine transaminase | 2-Oxoglutarate + L-Valine <=> 3-Methyl-2-oxobutanoate + L-Glutamate | cytosol | 2.6.1.6 | WP_074204976.1 or WP_074205506.1 | -
ILETA: Isoleucine transaminase | 2-Oxoglutarate + L-Isoleucine <=> (S)-3-Methyl-2-oxopentanoate + L-Glutamate | cytosol | 2.6.1.42 | WP_074204976.1 | -
LEUTA: Leucine transaminase | 2-Oxoglutarate + L-Leucine <=> 4-Methyl-2-oxopentanoate + L-Glutamate | cytosol | 2.6.1.67 | WP_074204976.1 or WP_074205506.1 | -
LLEUDr: L leucine dehydrogenase | H2O + L-Leucine + NAD+ <=> 4-Methyl-2-oxopentanoate + H+ + NADH + Ammonium | cytosol | 1.4.1.9 | WP_074205759.1 | -
IPMD: 3-isopropylmalate dehydrogenase | 3-Carboxy-2-hydroxy-4-methylpentanoate + NAD+ => 3-Carboxy-4-methyl-2-oxopentanoate + H+ + NADH | cytosol | 1.1.1.85 | WP_074206429.1 | -
OMCDC: 2-Oxo-4-methyl-3-carboxypentanoate decarboxylation | 3-Carboxy-4-methyl-2-oxopentanoate + H+ => 4-Methyl-2-oxopentanoate + CO2 | cytosol | 1.1.1.85 | none (spontaneous) | -
IPPMIa: 3-isopropylmalate dehydratase | 3-Carboxy-2-hydroxy-4-methylpentanoate <=> 2-Isopropylmaleate + H2O | cytosol | 4.2.1.33 | WP_074206175.1 or (WP_074203410.1 and WP_074206175.1) or (WP_074206173.1 and WP_074206175.1) | -
THRD_L: L-threonine deaminase | L-Threonine => 2-Oxobutanoate + Ammonium | cytosol | 4.3.1.19 | WP_074203839.1 or WP_074205225.1 or WP_074205481.1 | -
ACHBS: 2-aceto-2-hydroxybutanoate synthase | 2-Oxobutanoate + H+ + Pyruvate => (S)-2-Aceto-2-hydroxybutanoate + CO2 | cytosol | 2.2.1.6 | WP_074204153.1 or (WP_074204153.1 and WP_074206392.1) or (WP_074205988.1 and WP_074206392.1) or (WP_074206392.1 and WP_074206393.1) | -
KARA2: Ketol-acid reductoisomerase (2-Acetolactate) | (S)-2-Aceto-2-hydroxybutanoate + H+ + NADPH <=> (R)-2,3-Dihydroxy-3-methylpentanoate + NADP+ | cytosol | 1.1.1.86 | WP_074205399.1 | -
DHAD2: Dihydroxy-acid dehydratase (2,3-dihydroxy-3-methylpentanoate) | (R)-2,3-Dihydroxy-3-methylpentanoate => (S)-3-Methyl-2-oxopentanoate + H2O | cytosol | 4.2.1.9 | WP_074203921.1 or WP_074205471.1 | -